# Protein translocation > plasmodesmata intercellular trafficking > regulatory protein (SIEL)

Organism: Elaeis guineensis
Source: MapMan bin assignment (PLAZA 5.0)

Genes assigned to this bin (1):
- p5.00_sc00069_p0161

Identifier: 23.6.1
Parent bin: Protein translocation > plasmodesmata intercellular trafficking
